Ubiquinone and other terpenoid-quinone biosynthesis in Leptospira sp. mild_001
Subsystem of 2838238.5 (emmamglass/PATHGENN), a genome-scale metabolic model of Leptospira sp. mild_001. It holds 21 reactions and 33 genes.
The model file names no subsystems; reactions are grouped by the subsystem or pathway that their identifiers have in BiGG, VMH, KEGG or MetaCyc, so a group may be only a fragment of its pathway.
The model names genes by KEGG entries, such as lil:LB_215. These are probably homologs, not this organism's own genes.

- 2-Polyprenyl-6-methoxy-1,4-benzoquinone + S-Adenosyl-L-methionine <-> 2-Polyprenyl-3-methyl-6-methoxy-1,4-benzoquinone + S-Adenosyl-homocysteine + H+ in the cytosol. R08774 (EC 2.1.1.201), encoded by lil:LB_215 or tsu:Tresu_1685 or lis:LIL_10662 or npp:PP1Y_AT27497 or tnp:Tnap_0551 or anm:GFC28_1688.
- 2dmmq7 + S-Adenosyl-L-methionine <-> mql7 + S-Adenosyl-homocysteine + H+ in the cytosol. S-Adenosyl-L-Methione:Demethylmenaquinone Methyltransferase (EC 2.1.1.163), encoded by lil:LB_215 or tsu:Tresu_1685 or lis:LIL_10662 or npp:PP1Y_AT27497 or tnp:Tnap_0551 or anm:GFC28_1688.
- Demethylmenaquinol + S-Adenosyl-L-methionine <-> Menaquinol + S-Adenosyl-homocysteine + H+ in the cytosol. S-adenosyl-L-methione:demethylmenaquinol methyltransferase (EC 2.1.1.163), encoded by lil:LB_215 or tsu:Tresu_1685 or lis:LIL_10662 or npp:PP1Y_AT27497 or tnp:Tnap_0551 or anm:GFC28_1688.
- 2-Octaprenyl-3-methyl-5-hydroxy-6-methoxy-1,4-benzoquinone + S-Adenosyl-L-methionine <-> Ubiquinone-8 + S-Adenosyl-homocysteine + 3 H+ in the cytosol. R05614 (EC 2.1.1.64), encoded by chel:AL346_11035 or trd:THERU_06435 or mkc:kam1_547 or lkm:EFP84_11230 or lie:LIF_A0072 or brm:Bmur_0382 or lbj:LBJ_0070 or egm:AYC65_00615 or wfu:AXE80_12400 or palg:HFP57_00660.
- 2-Octaprenyl-6-hydroxyphenol + S-Adenosyl-L-methionine <-> 2-Octaprenyl-6-methoxyphenol + S-Adenosyl-homocysteine + H+ in the cytosol. S-Adenosyl-L-Methionine:3-(All-Trans-Octaprenyl)Benzene-1,2-Diol 2-O-Methyltransferase (EC 2.1.1.222), encoded by chel:AL346_11035 or trd:THERU_06435 or mkc:kam1_547 or lkm:EFP84_11230 or lie:LIF_A0072 or brm:Bmur_0382 or lbj:LBJ_0070 or egm:AYC65_00615 or wfu:AXE80_12400 or palg:HFP57_00660.
- 3-Polyprenylcatechol + S-Adenosyl-L-methionine <-> 2-Polyprenyl-6-methoxyphenol + S-Adenosyl-homocysteine + H+ in the cytosol. S-Adenosyl-L-Methionine:3-Polyprenylcatechol 1-O-Methyltransferase; (EC 2.1.1.-, 2.1.1.222), encoded by chel:AL346_11035 or trd:THERU_06435 or mkc:kam1_547 or lkm:EFP84_11230 or lie:LIF_A0072 or brm:Bmur_0382 or lbj:LBJ_0070 or egm:AYC65_00615 or wfu:AXE80_12400 or palg:HFP57_00660.
- 2-Polyprenyl-3-methyl-5-hydroxy-6-methoxy-1,4-benzoquinone + S-Adenosyl-L-methionine <-> Q + S-Adenosyl-homocysteine in the cytosol. R08781 (EC 2.1.1.114, 2.1.1.64), encoded by chel:AL346_11035 or trd:THERU_06435 or mkc:kam1_547 or lkm:EFP84_11230 or lie:LIF_A0072 or brm:Bmur_0382 or lbj:LBJ_0070 or egm:AYC65_00615 or wfu:AXE80_12400 or palg:HFP57_00660.
- NADH + H+ + mql7 <-> NAD + Menaquinol in the cytosol. Nadh:Menaquinone Oxidoreductase (EC 1.6.5.2), encoded by pact:CA264_10595 or dat:HRM2_16600.
- 2,3-Epoxymenaquinone + Gla protein + H2O + H+ <-> Gla protein precursor + O2 + CO2 + Menaquinol in the cytosol. peptidyl-glutamate 4-carboxylase (menaquinone-epoxidizing) (EC 4.1.1.90), encoded by gai:IMCC3135_16340.
- Vitamin K1 oxide + H2O + H+ + Gla protein <-> Phytonadiol + O2 + CO2 + Gla protein precursor in the cytosol. Peptidyl-Glutamate 4-Carboxylase (2-Methyl-3-Phytyl-1,4-Naphthoquinone-Epoxidizing) (EC 4.1.1.90), encoded by gai:IMCC3135_16340.
- 2-Octaprenyl-6-methoxy-1,4-benzoquinone + S-Adenosyl-L-methionine -> 2-Octaprenyl-3-methyl-6-methoxy-1,4-benzoquinone + S-Adenosyl-homocysteine + H+ in the cytosol. rxn03397_c (EC 2.1.1.201), encoded by lil:LB_215 or tsu:Tresu_1685 or lis:LIL_10662 or npp:PP1Y_AT27497 or tnp:Tnap_0551 or anm:GFC28_1688.
- Demethylphylloquinone + S-Adenosyl-L-methionine -> Vitamin K1 + S-Adenosyl-homocysteine + H+ in the cytosol. rxn04674 (EC 2.1.1.163), encoded by lil:LB_215 or tsu:Tresu_1685 or lis:LIL_10662 or npp:PP1Y_AT27497 or tnp:Tnap_0551 or anm:GFC28_1688.
- L-Tyrosine + 2-Oxoglutarate <-> p-hydroxyphenylpyruvate + L-Glutamate in the cytosol. Tyrosine Transaminase (EC 2.6.1.1, 2.6.1.5, 2.6.1.57), encoded by kst:KSMBR1_2855 or pho:PH0771 or lic:LIC_11790 or lil:LA_1182.
- 2-Succinyl-5-enolpyruvyl-6-hydroxy-3-cyclohexene-1-carboxylate -> SHCHC + Pyruvate in the cytosol. 5-Enolpyruvoyl-6-Hydroxy-2-Succinylcyclohex-3-Ene-1-Carboxylate Pyruvate-Lyase [(1R,6R)-6-Hydroxy-2-Succinylcyclohexa-2,4-Diene-1-Carboxylate-Forming] (EC 4.2.99.20), encoded by meku:HUW50_02925 or bcoh:BC6307_17615.
- 4-Hydroxybenzoyl-CoA + H2O -> 4-Hydroxybenzoate + CoA + H+ in the cytosol. 4-Hydroxybenzoyl-CoA hydrolase (EC 3.1.2.23), encoded by lil:LA_3529.
- Farnesylfarnesylgeraniol + 4-Hydroxybenzoate -> 3-Octaprenyl-4-hydroxybenzoate + PPi + H+ in the cytosol. All-Trans-Octaprenyl-Diphosphate:4-Hydroxybenzoate 3-Octaprenyltransferase (EC 2.5.1.-, 2.5.1.39), encoded by lil:LA_2332 or rau:MC5_02555.
- Polyprenyl diphosphate + 4-Hydroxybenzoate <-> PPi + H+ + 4-Hydroxy-3-polyprenylbenzoate in the cytosol. Polyisopentenylpyrolinate:4-hydroxybenzoate nonaprenyltransferase (EC 2.5.1.-, 2.5.1.39), encoded by lil:LA_2332 or rau:MC5_02555.
- 2-Polyprenylphenol + CO2 <-> 4-Hydroxy-3-polyprenylbenzoate + H+ in the cytosol. 4-hydroxy-3-polyprenylbenzoate carboxy-lyase (EC 4.1.1.-), encoded by din:Selin_2041 or lil:LA_2335.
- Dehypoxanthine futalosine -> Cyclic de-hypoxanthine futalosine + 2 H+ in the cytosol. R08588 (EC 1.21.-.-), encoded by lil:LA_2706 or ade:Adeh_0371.
- delta-Tocopherol + S-Adenosyl-L-methionine -> beta-Tocopherol + S-Adenosyl-homocysteine + H+ in the cytosol. RXN-2562 (EC 2.1.1.95), encoded by tni:TVNIR_1333.
- gamma-Tocopherol + S-Adenosyl-L-methionine -> Vitamin E + S-Adenosyl-homocysteine + H+ in the cytosol. S-adenosyl-L-methionine:gamma-tocopherol 5-O-methyltransferase (EC 2.1.1.95), encoded by tni:TVNIR_1333.